Organism: Clavibacter tessellarius. Proteins placed by automatic annotation (unreviewed entries).

Member: apolipoprotein N-acyltransferase (EC 2.3.1.269). Genes: lnt (B5P24_12060, A0A225CSW7)
  N-terminal S-1,2-diacyl-sn-glyceryl-L-cysteinyl-[lipoprotein] + a glycerophospholipid = N-acyl-S-1,2-diacyl-sn-glyceryl-L-cysteinyl-[lipoprotein] + a 2-acyl-sn-glycero-3-phospholipid + H(+) [RHEA:48228]

Pathway: lipoprotein biosynthesis (N-acyl transfer) (protein modification) in Clavibacter tessellarius.
